One subsystem of AGORA2 Ewingella americana BRK18a, a genome-scale metabolic model of Ewingella americana BRK18a, version 2.01: 13 reactions and 18 genes.

1. adenylsuccinate lyase, EC 4.3.2.2
   N6-(1,2-Dicarboxyethyl)-AMP <=> AMP + Fumarate  (cytosol)
   Genes: A8A01_RS03870
   Rhea 16856; KEGG R01083; MetaNetX MNXR95493

2. adenylosuccinate lyase, EC 4.3.2.2
   (S)-2-[5-Amino-1-(5-phospho-D-ribosyl)imidazole-4-carboxamido]succinate <=> 5-Amino-1-(5-Phospho-D-ribosyl)imidazole-4-carboxamide + Fumarate  (cytosol)
   Genes: A8A01_RS03870
   MetaNetX MNXR95494

3. Phosphoribosylaminoimidazolecarboxamide Formyltransferase, EC 2.1.2.3
   10-Formyltetrahydrofolate + 5-Amino-1-(5-Phospho-D-ribosyl)imidazole-4-carboxamide <=> 5-Formamido-1-(5-phospho-D-ribosyl)imidazole-4-carboxamide + 5,6,7,8-Tetrahydrofolate  (cytosol)
   Genes: A8A01_RS03015 and A8A01_RS03015
   Rhea 22195; KEGG R04560; MetaNetX MNXR95639

4. IMP Cyclohydrolase, EC 2.1.2.3, 3.5.4.10
   H2O + IMP <=> 5-Formamido-1-(5-phospho-D-ribosyl)imidazole-4-carboxamide  (cytosol)
   Genes: A8A01_RS03015 and A8A01_RS03015
   Rhea 18448; KEGG R01127; MetaNetX MNXR100783

5. Glutamine Phosphoribosyldiphosphate Amidotransferase, EC 2.4.2.14
   L-glutamine + H2O + 5-Phospho-alpha-D-ribose 1-diphosphate => L-glutamate + Diphosphate + 5-Phospho-beta-D-ribosylamine  (cytosol)
   Genes: A8A01_RS08155 or A8A01_RS06310
   Rhea 14908; KEGG R01072; MetaNetX MNXR100287

6. phosphoribosylglycinamide synthetase, EC 6.3.4.13
   ATP + Glycine + 5-Phospho-beta-D-ribosylamine => ADP + N1-(5-Phospho-D-ribosyl)glycinamide + H+ + phosphate  (cytosol)
   Genes: A8A01_RS03020
   MetaNetX MNXR69784

7. phosphoribosylglycinamide formyltransferase, irreversible, EC 2.1.2.2
   10-Formyltetrahydrofolate + N1-(5-Phospho-D-ribosyl)glycinamide => N2-Formyl-N1-(5-phospho-D-ribosyl)glycinamide + H+ + 5,6,7,8-Tetrahydrofolate  (cytosol)
   Genes: A8A01_RS25370
   MetaNetX MNXR2551

8. Phosphoribosylformylglycinamidine Synthase, EC 6.3.5.3
   ATP + N2-Formyl-N1-(5-phospho-D-ribosyl)glycinamide + L-glutamine + H2O => ADP + 2-(Formamido)-N1-(5-phospho-D-ribosyl)acetamidine + L-glutamate + H+ + phosphate  (cytosol)
   Genes: unknown gene and (A8A01_RS11555 or A8A01_RS26755) and (A8A01_RS26755 or A8A01_RS11555)
   MetaNetX MNXR103165

9. phosphoribosylaminoimidazole synthase, EC 6.3.3.1
   ATP + 2-(Formamido)-N1-(5-phospho-D-ribosyl)acetamidine => ADP + 5-amino-1-(5-phospho-D-ribosyl)imidazole + 2 H+ + phosphate  (cytosol)
   Genes: A8A01_RS25365
   MetaNetX MNXR103157

10. Phosphoribosylaminoimidazole carboxylase, EC 4.1.1.21
   5-amino-1-(5-phospho-D-ribosyl)imidazole + ATP + Bicarbonate => 5-amino-1-(5-phospho-D-ribosyl)imidazole-4-carboxylate + ADP + H+ + phosphate  (cytosol)
   Genes: (A8A01_RS06970 or A8A01_RS26040) and (A8A01_RS26035 or A8A01_RS06975)
   MetaNetX MNXR79878

11. phosphoribosylaminoimidazolesuccinocarboxamide synthase, EC 6.3.2.6
   5-amino-1-(5-phospho-D-ribosyl)imidazole-4-carboxylate + L-aspartate + ATP => (S)-2-[5-Amino-1-(5-phospho-D-ribosyl)imidazole-4-carboxamido]succinate + ADP + H+ + phosphate  (cytosol)
   Genes: A8A01_RS25310 or A8A01_RS06645
   MetaNetX MNXR103158

12. GAR transformylase-T, EC 2.1.2.-
   ATP + Formate + N1-(5-Phospho-D-ribosyl)glycinamide => ADP + N2-Formyl-N1-(5-phospho-D-ribosyl)glycinamide + H+ + phosphate  (cytosol)
   Genes: A8A01_RS03615 or A8A01_RS11585
   MetaNetX MNXR2552

13. Insosine Kinase, EC 2.7.1.73
   ATP + Inosine => ADP + H+ + IMP  (cytosol)
   Genes: A8A01_RS26145
   Rhea 21143; KEGG R01131; MetaNetX MNXR100845

Genes: A8A01_RS03870, A8A01_RS03015, A8A01_RS06970, A8A01_RS26040, A8A01_RS26035, A8A01_RS06975, A8A01_RS25370, A8A01_RS03615, A8A01_RS11585, A8A01_RS08155, A8A01_RS06310, A8A01_RS26145, A8A01_RS03020, A8A01_RS25365, A8A01_RS25310, A8A01_RS06645, A8A01_RS11555, A8A01_RS26755

Subsystem: Purine synthesis